A KEGG organism pathway
Organism: Paracoccus fistulariae (Prokaryotes > Bacteria > Alphaproteobacteria > Paracoccus)
The steps and any description are KEGG's general ones. This genome's genes are matched to them by orthology.

Reaction sequence 1:
1. D-Fructose 6-phosphate => D-Glucosamine 6-phosphate. L-Glutamine + D-Fructose 6-phosphate <=> L-Glutamate + D-Glucosamine 6-phosphate (R00768, EC 2.6.1.16). Catalysed by glutamine---fructose-6-phosphate transaminase (isomerizing): glmS (JHX87_04195), JHX87_09180.
2. D-Glucosamine 6-phosphate <=> alpha-D-Glucosamine 1-phosphate. alpha-D-Glucosamine 1-phosphate <=> D-Glucosamine 6-phosphate (R02060, EC 5.4.2.10). Catalysed by phosphoglucosamine mutase: JHX87_05340.
3. alpha-D-Glucosamine 1-phosphate => N-Acetyl-alpha-D-glucosamine 1-phosphate. Acetyl-CoA + alpha-D-Glucosamine 1-phosphate <=> CoA + N-Acetyl-alpha-D-glucosamine 1-phosphate (R05332, EC 2.3.1.157). Catalysed by bifunctional UDP-N-acetylglucosamine pyrophosphorylase / glucosamine-1-phosphate N-acetyltransferase: glmU (JHX87_04190).
4. N-Acetyl-alpha-D-glucosamine 1-phosphate => UDP-N-acetyl-alpha-D-glucosamine. UTP + N-Acetyl-alpha-D-glucosamine 1-phosphate <=> Diphosphate + UDP-N-acetyl-alpha-D-glucosamine (R00416, EC 2.7.7.23). Catalysed by bifunctional UDP-N-acetylglucosamine pyrophosphorylase / glucosamine-1-phosphate N-acetyltransferase: glmU.
5. UDP-N-acetyl-alpha-D-glucosamine => UDP-N-acetyl-3-(1-carboxyvinyl)-D-glucosamine. Phosphoenolpyruvate + UDP-N-acetyl-alpha-D-glucosamine <=> UDP-N-acetyl-3-(1-carboxyvinyl)-D-glucosamine + Orthophosphate (R00660, EC 2.5.1.7). Catalysed by UDP-N-acetylglucosamine 1-carboxyvinyltransferase: murA (JHX87_17065).
6. UDP-N-acetyl-3-(1-carboxyvinyl)-D-glucosamine => UDP-N-acetylmuramate. UDP-N-acetylmuramate + NAD+ <=> UDP-N-acetyl-3-(1-carboxyvinyl)-D-glucosamine + NADH + H+ (R03191, EC 1.3.1.98). Catalysed by UDP-N-acetylmuramate dehydrogenase: murB (JHX87_17390). Alternatively: UDP-N-acetylmuramate + NADP+ <=> UDP-N-acetyl-3-(1-carboxyvinyl)-D-glucosamine + NADPH + H+ (R03192, EC 1.3.1.98). Catalysed by UDP-N-acetylmuramate dehydrogenase: murB.

Reaction sequence 2:
1. alpha-D-Glucose => alpha-D-Glucose 6-phosphate. ATP + alpha-D-Glucose <=> ADP + alpha-D-Glucose 6-phosphate (R01786, EC 2.7.1.2). Catalysed by glucokinase: JHX87_12125.
2. alpha-D-Glucose 6-phosphate <=> D-Glucose 1-phosphate. D-Glucose 1-phosphate <=> alpha-D-Glucose 6-phosphate (R00959, EC 5.4.2.2). Catalysed by phosphoglucomutase: JHX87_16570.
3. D-Glucose 1-phosphate <=> UDP-glucose. UTP + D-Glucose 1-phosphate <=> Diphosphate + UDP-glucose (R00289, EC 2.7.7.9). Catalysed by UTP--glucose-1-phosphate uridylyltransferase: JHX87_13020.

Reaction sequence 3:
1. D-Fructose 6-phosphate <=> D-Mannose 6-phosphate. D-Mannose 6-phosphate <=> D-Fructose 6-phosphate (R00772, EC 5.3.1.8). Catalysed by mannose-1-phosphate guanylyltransferase / mannose-6-phosphate isomerase: JHX87_03970.
2. D-Mannose 6-phosphate <=> D-Mannose 1-phosphate (R01818, EC 5.4.2.8). Catalysed by phosphomannomutase: JHX87_13050.
3. D-Mannose 1-phosphate <=> GDP-mannose. GTP + D-Mannose 1-phosphate <=> Diphosphate + GDP-mannose (R00885, EC 2.7.7.13). Catalysed by mannose-1-phosphate guanylyltransferase / mannose-6-phosphate isomerase: JHX87_03970.

Reaction sequence 4:
1. UDP-glucose <=> UDP-alpha-D-galactose (R00291, EC 5.1.3.2). Catalysed by UDP-glucose 4-epimerase: galE (JHX87_13025).
2. UDP-alpha-D-galactose <=> UDP-alpha-D-galactofuranose (R00505, EC 5.4.99.9). Catalysed by UDP-galactopyranose mutase: glf (JHX87_12340).

Reaction sequence 5 (genes listed for only part of it):
1. 1,6-Anhydro-N-acetyl-beta-muramate => N-Acetylmuramic acid 6-phosphate. ATP + 1,6-Anhydro-N-acetyl-beta-muramate + H2O <=> ADP + N-Acetylmuramic acid 6-phosphate (R12755, EC 2.7.1.170). Catalysed by anhydro-N-acetylmuramic acid kinase: JHX87_17270.
2. N-Acetylmuramic acid 6-phosphate => N-Acetylmuramate. Reaction R11785. No gene is listed for this step.
3. N-Acetylmuramate => N-Acetylmuramic acid alpha-1-phosphate. N-Acetylmuramate + ATP <=> N-Acetylmuramic acid alpha-1-phosphate + ADP (R11024, EC 2.7.1.221). Catalysed by N-acetylmuramate 1-kinase: tsaE (JHX87_11905).
4. N-Acetylmuramic acid alpha-1-phosphate => UDP-N-acetylmuramate. N-Acetylmuramic acid alpha-1-phosphate + UTP <=> UDP-N-acetylmuramate + Diphosphate (R11025, EC 2.7.7.99). Catalysed by N-acetyl-alpha-D-muramate 1-phosphate uridylyltransferase: JHX87_11910.

Further reactions:
UDP-glucose => UDP-glucuronate. UDP-glucose + H2O + 2 NAD+ <=> UDP-glucuronate + 2 NADH + 2 H+ (R00286, EC 1.1.1.22). Catalysed by UDPglucose 6-dehydrogenase: JHX87_05685.
UDP-N-acetyl-alpha-D-glucosamine <=> UDP-N-acetyl-D-mannosamine (R00420, EC 5.1.3.14). Catalysed by UDP-N-acetylglucosamine 2-epimerase (non-hydrolysing): wecB (JHX87_18100).
N-Acetyl-D-glucosamine 6-phosphate => D-Glucosamine 6-phosphate. N-Acetyl-D-glucosamine 6-phosphate + H2O <=> D-Glucosamine 6-phosphate + Acetate (R02059, EC 3.5.1.25). Catalysed by N-acetylglucosamine-6-phosphate deacetylase: nagA (JHX87_09185).
N-Acetyl-D-glucosamine => N-Acetyl-alpha-D-glucosamine 1-phosphate. N-Acetyl-D-glucosamine + ATP <=> N-Acetyl-alpha-D-glucosamine 1-phosphate + ADP (R08968, EC 2.7.1.162, 2.7.1.-). Catalysed by N-acetylmuramate 1-kinase: tsaE.
D-Glucosamine => D-Glucosamine 6-phosphate. ATP + D-Glucosamine <=> ADP + D-Glucosamine 6-phosphate (R01961, EC 2.7.1.8). Catalysed by glucosamine kinase: JHX87_09170.
Chitobiose => N-Acetyl-D-glucosamine. Chitobiose + H2O <=> 2 N-Acetyl-D-glucosamine (R00022, EC 3.2.1.52). Catalysed by beta-N-acetylhexosaminidase: nagZ (JHX87_09725).
N-Acetylmuramic acid 6-phosphate <=> N-Acetyl-D-glucosamine 6-phosphate. (R)-Lactate + N-Acetyl-D-glucosamine 6-phosphate <=> N-Acetylmuramic acid 6-phosphate + H2O (R08555, EC 4.2.1.126). Catalysed by N-acetylmuramic acid 6-phosphate etherase: JHX87_09165.
alpha-D-Glucose 6-phosphate <=> beta-D-Fructose 6-phosphate (R02740, EC 5.3.1.9). Catalysed by glucose-6-phosphate isomerase: pgi (JHX87_17145).
alpha-D-Glucose 6-phosphate <=> D-Fructose 6-phosphate (R13199, EC 5.3.1.9). Catalysed by glucose-6-phosphate isomerase: pgi.
D-Glucose 1-phosphate <=> ADP-glucose. ATP + D-Glucose 1-phosphate <=> Diphosphate + ADP-glucose (R00948, EC 2.7.7.27). Catalysed by glucose-1-phosphate adenylyltransferase: glgC (JHX87_16555).
UDP-glucose => UDP-6-sulfoquinovose. UDP-glucose + Sulfite <=> UDP-6-sulfoquinovose + H2O (R05775, EC 3.13.1.1). Catalysed by UDP-sulfoquinovose synthase: JHX87_01200.
UDP-L-arabinose <=> UDP-L-arabinofuranose (R09009, EC 5.4.99.9). Catalysed by UDP-galactopyranose mutase: glf.
D-Mannose => D-Mannose 6-phosphate. Protein N(pi)-phospho-L-histidine + D-Mannose <=> Protein histidine + D-Mannose 6-phosphate (R02630, EC 2.7.1.191). Catalysed by mannose PTS system EIIA component: JHX87_15215.
D-Fructose => D-Fructose 6-phosphate. ATP + D-Fructose <=> ADP + D-Fructose 6-phosphate (R00760, EC 2.7.1.4). Catalysed by fructokinase: JHX87_04870.

Other genes on the map:
wecC (JHX87_18105): UDP-N-acetyl-D-mannosamine dehydrogenase [K02472; EC 1.1.1.336]

Compounds on the reference map, across all species:
UDP-glucose; D-Glucose; UDP-N-acetyl-alpha-D-glucosamine; UDP-alpha-D-galactose; D-Fructose 6-phosphate; D-Fructose; GDP-mannose; D-Glucose 1-phosphate; CMP-N-acetylneuraminate; N-Acetyl-D-glucosamine; D-Mannose; UDP-glucuronate; D-Xylose; UDP-D-xylose; D-Glucuronate; UDP-N-acetyl-D-galactosamine; D-Arabinose; L-Arabinose; alpha-D-Glucose; N-Acetylneuraminate; D-Mannose 6-phosphate; GDP-L-fucose; D-Glucosamine; D-Galacturonate; D-Glucosamine 6-phosphate; N-Acetyl-D-glucosamine 6-phosphate; GDP-glucose; alpha-D-Galactose 1-phosphate; Chitin; ADP-glucose; CDP-glucose; UDP-D-galacturonate; D-Mannose 1-phosphate; N-Acetyl-D-mannosamine; alpha-D-Glucose 6-phosphate; Pectin; Chitosan; UDP-L-arabinose; GDP-D-mannuronate; alpha-D-Galactose; Ferricytochrome b5; Ferrocytochrome b5; L-Fucose; UDP-N-acetylmuramate; N-Acetyl-D-galactosamine; UDP-N-acetyl-D-mannosamine; CDP-4-dehydro-6-deoxy-D-glucose; GDP-4-dehydro-6-deoxy-D-mannose; UDP-apiose; Chitobiose; CDP-abequose; UDP-L-rhamnose; GDP-L-galactose; 1,4-beta-D-Xylan; Arabinan; N-Acetylmuramate; GDP-6-deoxy-D-talose; L-Fucose 1-phosphate; GDP-6-deoxy-D-mannose; N-Glycoloyl-neuraminate; CDP-3,6-dideoxy-D-glucose; CDP-3,6-dideoxy-D-mannose; CMP-N-glycoloylneuraminate; UDP-alpha-D-galactofuranose; beta-L-Arabinose 1-phosphate; 1-Phospho-alpha-D-galacturonate; UDP-4-dehydro-6-deoxy-D-glucose; N-Acetyl-D-mannosamine 6-phosphate; CDP-4-dehydro-3,6-dideoxy-D-glucose; N-Acetyl-alpha-D-glucosamine 1-phosphate; UDP-N-acetyl-2-amino-2-deoxy-D-glucuronate; UDP-2-acetamido-4-dehydro-2,6-dideoxyglucose; UDP-2-acetamido-4-amino-2,4,6-trideoxy-alpha-D-glucose; UDP-N-acetyl-3-(1-carboxyvinyl)-D-glucosamine; D-Glucuronate 1-phosphate; D-Glucosaminide; alpha-D-Glucosamine 1-phosphate; UDP-N-acetyl-D-mannosaminouronate; N-Acetylneuraminate 9-phosphate; D-Galactosamine 6-phosphate; UDP-6-sulfoquinovose; UDP-N-acetyl-D-galactosaminuronic acid; GDP-L-gulose; UDP-L-Ara4N; UDP-L-Ara4FN; UDP-L-Ara4O; Undecaprenyl phosphate alpha-L-Ara4FN; Undecaprenyl phosphate alpha-L-Ara4N; alpha-D-Arabinopyranose 1-phosphate; N-Acetylmuramic acid 6-phosphate; GDP-D-arabinopyranose; CDP-4-dehydro-3,6-dideoxy-D-glucose epimer; CDP-ascarylose; UDP-4-keto-rhamnose; N-Acetyl-alpha-D-galactosamine 1-phosphate; UDP-L-arabinofuranose; UDP-2,3-diacetamido-2,3-dideoxy-alpha-D-glucuronate; UDP-2,3-diacetamido-2,3-dideoxy-alpha-D-mannuronate; 1,6-Anhydro-N-acetyl-beta-muramate; UDP-2-acetamido-2,6-dideoxy-beta-L-arabino-hexos-4-ulose; UDP-4-amino-4,6-dideoxy-N-acetyl-beta-L-altrosamine; UDP-2,4-bis(acetamido)-2,4,6-trideoxy-beta-L-altropyranose; 2,4-Bis(acetamido)-2,4,6-trideoxy-beta-L-altropyranose; Pseudaminic acid; CMP-pseudaminic acid; UDP-N,N'-diacetylbacillosamine; UDP-2-acetamido-3-amino-2,3-dideoxy-alpha-D-glucuronate; UDP-2-acetamido-2-deoxy-alpha-D-ribo-hex-3-uluronate; N,N'-Diacetyllegionaminate; CMP-N,N'-diacetyllegionaminate; 2,4-Diacetamido-2,4,6-trideoxy-D-mannopyranose; GDP-4-amino-4,6-dideoxy-alpha-D-mannose; GDP-4-acetamido-4,6-dideoxy-alpha-D-mannose; 3-Deoxy-D-glycero-D-galacto-non-2-ulopyranosonate; N-Acetylmuramic acid alpha-1-phosphate; 3-Deoxy-D-glycero-D-galacto-non-2-ulopyranosonate 9-phosphate; CMP-3-deoxy-D-glycero-D-galacto-non-2-ulopyranosonate; alpha-D-Galactosamine 1-phosphate

This pathway is Amino sugar and nucleotide sugar metabolism - Paracoccus fistulariae.
KEGG pathway pfis00520
Class: Metabolism > Carbohydrate metabolism

Modules complete in this genome:
UDP-Glc biosynthesis, Glc => UDP-Glc (M00549)
UDP-GlcNAc biosynthesis, prokaryotes, Fru-6P => UDP-GlcNAc (M00909)
UDP-MurNAc biosynthesis, Fru-6P => UDP-MurNAc (M00995)
UDP-Galf biosynthesis, UDP-Glc => UDP-Galf (M01004)
GDP-Man biosynthesis, Fru-6P => GDP-Man (M01000)

Related pathways:
Glycolysis / Gluconeogenesis; Pentose and glucuronate interconversions; Fructose and mannose metabolism; Galactose metabolism; Ascorbate and aldarate metabolism; Starch and sucrose metabolism; Polyketide sugar unit biosynthesis; Acarbose and validamycin biosynthesis; Lipopolysaccharide biosynthesis; Peptidoglycan biosynthesis
